Organism: Planktotalea frisia. Proteins placed by automatic annotation (unreviewed entries).

Sub-pathway: L-ornithine and urea from L-arginine
Step 1 of 1: arginase (EC 3.5.3.1). Genes: arcA (PFRI_12800, A0A1L9NYV3)
  L-arginine + H2O = urea + L-ornithine [RHEA:20569]

Pathway: urea cycle (nitrogen metabolism) in Planktotalea frisia.
